APC/C:Cdc20 mediated degradation of Securin

Organism: Gallus gallus
Source: Reactome R-GGA-174154; GO: anaphase-promoting complex-dependent catabolic process (GO:0031145)

Inferred computationally, by protein orthology, from the curated human pathway; names of forms and residue numbers follow that pathway's proteins.

Parent pathway: APC/C:Cdc20 mediated degradation of mitotic proteins

PMID: 10827941, 12070128

Steps in order:

(1) Association of Securin with Cdc20:APC/C complex
Equation: PTTG2 + CDC20:p-APC/C => CDC20:p-APC/C:PTTG1
Location: cytosol
Where:
  CDC20:p-APC/C = complex of CDC20 (RCJMB04_30l16), phosphorylated anaphase promoting complex (APC/C)
  phosphorylated anaphase promoting complex (APC/C) = complex of Ghost homologue of UBE2C, CDC27, ANAPC2, UBE2D1, CDC16, ANAPC1, ANAPC5, Ghost homologue of ANAPC11, UBE2E1, ANAPC4, ANAPC16, ANAPC7, CDC26, CDC23, Ghost homologue of ANAPC15, Ghost homologue of UBE2S, ANAPC10
  CDC20:p-APC/C:PTTG1 = complex of PTTG2, CDC20:p-APC/C
PMID: 12070128
Follows, from another pathway: Activation of APC/C:Cdc20 by dissociation of Cdc20:phospho-APC/C from Cdc20:phospho-APC/C:Mad2:Bub3:BubR1 (in APC/C:Cdc20 mediated degradation of mitotic proteins)
Leads to: step 2

(2) Ubiquitination of Securin by phospho-APC/C:Cdc20 complex
Equation: CDC20:p-APC/C:PTTG1 + 3 ubiquitin => CDC20:pAPC/C:K11polyUb-PTTG1
Location: cytosol
Catalysed by: CDC20:p-APC/C:PTTG1, ubiquitin-protein transferase activity (active unit: phosphorylated anaphase promoting complex (APC/C)) (EC 6.3.2.19)
Where:
  ubiquitin = any of UBA52(1-76), ubiquitin (RPS27A), RPS27A(1-76)
  CDC20:pAPC/C:K11polyUb-PTTG1 = complex of CDC20:p-APC/C, K11polyUb-PTTG1 (PTTG2)
  K11polyUb-PTTG1 (PTTG2): with ubiquitinylated lysine
PMID: 18485873, 12070128
Leads to: step 3

(3) Degradation of multiubiquitinated Securin
Equation: CDC20:pAPC/C:K11polyUb-PTTG1 => 4 ubiquitin + CDC20:p-APC/C
Location: cytosol
Catalysed by: 26S proteasome, endopeptidase activity
Where:
  26S proteasome = complex of 19S regulatory particle, 20S core particle
  19S regulatory particle = complex of 19S RP base, 19S RP lid
  19S RP base = complex of PSMC4:PSMC5, PSMC3:PSMC6, PSMD1, PSMC2:PSMC1:PSMD2, ADRM1
  PSMC4:PSMC5 = complex of Ghost homologue of PSMC4, PSMC5
  PSMC3:PSMC6 = complex of PSMC3, PSMC6
  PSMC2:PSMC1:PSMD2 = complex of PSMC2:PSMC1, PSMD2
  PSMC2:PSMC1 = complex of PSMC2 (RCJMB04_2j13), PSMC1
  19S RP lid = complex of 19S RP lid particle 2, PSMD8
  19S RP lid particle 2 = complex of 19S RP Lid Module 1, 19S RP lid particle 3
  19S RP Lid Module 1 = complex of PSMD7:PSMD12:PSMD13:PSMD14, PSMD11
  PSMD7:PSMD12:PSMD13:PSMD14 = complex of PSMD7, PSMD12, PSMD13, PSMD14
  19S RP lid particle 3 = complex of PSMD3, Ghost homologue of SEM1, PSMD6
  20S core particle = complex of 2 20S CP outer ring, 2 20S CP inner ring
  20S CP outer ring = complex of PSMA7, PSMA2, PSMA3 (RCJMB04_6b22), PSMA6, PSMA5, PSMA1, Ghost homologue of PSMA4
  20S CP inner ring = complex of Ghost homologue of PSMB3, PSMB1, cpsmb7, Ghost homologue of PSMB6, Ghost homologue of PSMB5, Ghost homologue of PSMB2, PSMB4
PMID: 12070128
Leads on, in another pathway, to: Dissociation of Cdc20 from APC/C complex (in Conversion from APC/C:Cdc20 to APC/C:Cdh1 in late anaphase); Autocleavage of Separin (in Separation of Sister Chromatids)

Genes (42): ADRM1, ANAPC1, ANAPC10, ANAPC16, ANAPC2, ANAPC4, ANAPC5, ANAPC7, CDC16, CDC23, CDC26, CDC27, PSMA1, PSMA2, PSMA5, PSMA6, PSMA7, PSMB1, PSMB4, PSMC1, PSMC3, PSMC5, PSMC6, PSMD1, PSMD11, PSMD12, PSMD13, PSMD14, PSMD2, PSMD3, PSMD6, PSMD7, PSMD8, PTTG2, RCJMB04_2j13, RCJMB04_30l16, RCJMB04_6b22, RPS27A, UBA52, UBE2D1, UBE2E1, cpsmb7